# RNA processing > organelle machinery > ribonuclease activities > exoribonuclease (ERIL)

Organism: Elaeis guineensis
Source: MapMan bin assignment (PLAZA 5.0)

Genes assigned to this bin (1):
- p5.00_sc00213_p0035

Identifier: 16.11.1.6
Parent bin: RNA processing > organelle machinery > ribonuclease activities
